Vesicle trafficking > post-Golgi trafficking > vesicle tethering > RAB-GTPase membrane association > RAB-GDI displacement factor (GDF) activities > H-class Rab-GDF protein
Sorghum bicolor, MapMan bin assignment (PLAZA 5.0)

Identifier: 22.3.4.4.3.3
Parent bin: Vesicle trafficking > post-Golgi trafficking > vesicle tethering > RAB-GTPase membrane association > RAB-GDI displacement factor (GDF) activities

Genes assigned to this bin (1):
- LOC8057505 (PRA1 family protein H)
